CMP-3-deoxy-D-manno-octulosonate biosynthesis in Vibrio mimicus

Class: Nucleotide-sugar biosynthesis. Proteins placed by automatic annotation (unreviewed entries).

Sub-pathway: CMP-3-deoxy-D-manno-octulosonate from 3-deoxy-D-manno-octulosonate and CTP
Step 1 of 1: 3-deoxy-manno-octulosonate cytidylyltransferase (EC 2.7.7.38). Genes: kdsB (AL544_008315, A0A2J9UX18)
  3-deoxy-alpha-D-manno-oct-2-ulosonate + CTP = CMP-3-deoxy-beta-D-manno-octulosonate + diphosphate [RHEA:23448]
